Cell wall > hemicellulose > xylan > modification and degradation > endo-beta-1,4-xylanase
Arabidopsis thaliana, MapMan bin assignment (Mercator4 X4, Ensembl Plants 39)

Identifier: 21.2.2.2.3
Parent bin: Cell wall > hemicellulose > xylan > modification and degradation

Genes assigned to this bin (3):
- AT4G08160 (glycosyl hydrolase family 10 protein / carbohydrate-binding domain-containing protein)
- AT1G10050 (glycosyl hydrolase family 10 protein / carbohydrate-binding domain-containing protein)
- RXF12 (glycosyl hydrolase family 10 protein / carbohydrate-binding domain-containing protein)
